Organism: Setaria viridis
Source: MapMan bin assignment (PLAZA 5.0)

Component (1):
- LOC117861247 (protein PROTON GRADIENT REGULATION 5, chloroplastic)

Component (2):
- LOC117840897 (PGR5-like protein 1A, chloroplastic)
- LOC117845758 (PGR5-like protein 1B, chloroplastic)

MapMan bin: Photosynthesis > photophosphorylation > cyclic electron flow > PGR5-PGRL1 complex
Identifier: 1.1.6.1
Parent bin: Photosynthesis > photophosphorylation > cyclic electron flow
Child terms with annotated genes: Photosynthesis > photophosphorylation > cyclic electron flow > PGR5-PGRL1 complex > component PGR5 (1); Photosynthesis > photophosphorylation > cyclic electron flow > PGR5-PGRL1 complex > component PGRL1 (2)
